Glutathione metabolism in Pseudohalioglobus sediminis

Class: Sulfur metabolism. Proteins placed by automatic annotation (unreviewed entries).

Member: gamma-glutamyltransferase (EC 2.3.2.2); glutathione gamma-glutamate hydrolase (EC 3.4.19.13). Genes: ggt (F0M18_14745, A0A5B0WS08)
  an N-terminal (5-L-glutamyl)-[peptide] + an alpha-amino acid = 5-L-glutamyl amino acid + an N-terminal L-alpha-aminoacyl-[peptide] [RHEA:23904]
  an S-substituted glutathione + H2O = an S-substituted L-cysteinylglycine + L-glutamate [RHEA:59468]
  glutathione + H2O = L-cysteinylglycine + L-glutamate [RHEA:28807]
Member: glutathione gamma-glutamate hydrolase (EC 3.4.19.13); gamma-glutamyltransferase (EC 2.3.2.2). Genes: ggt (F0M18_04330, A0A5B0X4H9)
  an S-substituted glutathione + H2O = an S-substituted L-cysteinylglycine + L-glutamate [RHEA:59468]
  an N-terminal (5-L-glutamyl)-[peptide] + an alpha-amino acid = 5-L-glutamyl amino acid + an N-terminal L-alpha-aminoacyl-[peptide] [RHEA:23904]
  glutathione + H2O = L-cysteinylglycine + L-glutamate [RHEA:28807]
